Lysine biosynthesis VI

Organism: Jatropha curcas
Source: Plant Reactome R-JCU-1119419; GO: obsolete L-lysine biosynthetic process via diaminopimelate (GO:0009089)

Inferred computationally, by protein orthology, from the curated rice pathway; names of forms and residue numbers follow that pathway's proteins.

Parent pathway: Amino acid biosynthesis

Steps (the source gives no order; links and order are inferred where one step's product is used by another):

1. aspartate kinase plastidic
Inputs: L-Asp + ATP
Outputs: 4-Phospho-L-aspartate + ADP
Takes place in: plastid stroma
Catalyst: aspartate kinase, aspartate kinase activity (EC 2.7.2.4)
Where:
  L-Asp = L-aspartate(1-)
  4-Phospho-L-aspartate = 4-phospho-L-aspartic acid
  aspartate kinase = any of Homologues of aspartokinase (LOC_OS03G63330.1), JcCB0007551.20
  Homologues of aspartokinase (LOC_OS03G63330.1) = any of JcCB0302671.10, JMS23C14r.10, JcCA0312961.10
Leads to: step 2

2. aspartate-semialdehyde dehydrogenase plastidic
Inputs: 4-Phospho-L-aspartate + NADPH + H+
Outputs: L-Aspartate 4-semialdehyde + NADP+ + Pi
Takes place in: plastid stroma
Catalyst: JcCA0315091.30, aspartate-semialdehyde dehydrogenase (NADP+) activity (EC 1.2.1.11)
Where:
  L-Aspartate 4-semialdehyde = L-aspartic 4-semialdehyde
Follows, from another pathway: aspartate kinase (in Homoserine biosynthesis)
Leads to: step 3

3. dihydrodipicolinate synthase plastidic
Inputs: L-Aspartate 4-semialdehyde + PYR
Outputs: 2,3-Dihydrodipicolinate + 2 H2O
Takes place in: plastid stroma
Catalyst: Homologues of dihydrodipicolinate synthase (LOC_OS04G18200.1), amine-lyase activity (EC 4.3.3)
Where:
  PYR = pyruvate
  2,3-Dihydrodipicolinate = (S)-2,3-dihydrodipicolinic acid
  Homologues of dihydrodipicolinate synthase (LOC_OS04G18200.1) = any of JcCB0456881.10, JcCB0356071.10, JcCA0308351.20
Leads to: step 4

4. dihydrodipicolinate reductase plastidic
Inputs: 2,3-Dihydrodipicolinate + H+ + NAD(P)H
Outputs: L-2,3,4,5-Tetrahydrodipicolinate + NAD(P)+
Takes place in: plastid stroma
Catalyst: dihydrodipicolinate reductase, 4-hydroxy-tetrahydrodipicolinate reductase activity (EC 1.17.1.8)
Where:
  NAD(P)H = any of NADH, NADPH
  L-2,3,4,5-Tetrahydrodipicolinate = (S)-2,3,4,5-tetrahydrodipicolinate(2-)
  NAD(P)+ = any of NAD+, NADP+
  dihydrodipicolinate reductase = any of JcCA0144381.10, JcCA0245241.10
Follows, from another pathway: dihydrodipicolinate synthase (in Lysine biosynthesis I)
Leads to: step 5

5. diaminopimelate aminotransferase plastidic
Inputs: L-2,3,4,5-Tetrahydrodipicolinate + L-Glu + H2O
Outputs: LL-2,6-Diaminopimelate + 2OG
Takes place in: plastid stroma
Catalyst: Homologues of Aminotransferase (LOC_Os03g09910), transaminase activity (EC 2.6.1)
Where:
  L-Glu = L-glutamate(1-)
  LL-2,6-Diaminopimelate = LL-2,6-diaminopimelic acid
  2OG = 2-oxoglutarate(2-)
  Homologues of Aminotransferase (LOC_Os03g09910) = any of JcCB0022951.10, JcCB0384191.10, JcCA0055861.10, JcCB0537911.10
Follows, from another pathway: dihydrodipicolinate reductase (in Lysine biosynthesis I)
Leads to: step 6

6. diaminopimelate epimerase plastidic
Inputs: LL-2,6-Diaminopimelate
Outputs: meso-diaminopimelate
Takes place in: plastid stroma
Catalyst: JcCB0247731.10, diaminopimelate epimerase activity (EC 5.1.1.7)
Where:
  meso-diaminopimelate = meso-2,6-diaminopimelic acid
Leads to: step 7

7. diaminopimelate decarboxylase plastidic
Inputs: H+ + meso-diaminopimelate
Outputs: CO2 + L-Lys
Takes place in: plastid stroma
Catalyst: Homologues of pyridoxal-dependent decarboxylase protein (LOC_OS02G24354.1), diaminopimelate decarboxylase activity (EC 4.1.1.20)
Where:
  L-Lys = L-lysinium(1+)
  Homologues of pyridoxal-dependent decarboxylase protein (LOC_OS02G24354.1) = any of JcCA0146681.10, JcCD0077184.10, JcCB0763251.10, JcCB0342441.10, JcCB0549541.10, JcCA0045271.10
Follows, from another pathway: diaminopimelate epimerase (in Lysine biosynthesis I)

Genes (21): JMS23C14r.10, JcCA0045271.10, JcCA0055861.10, JcCA0144381.10, JcCA0146681.10, JcCA0245241.10, JcCA0308351.20, JcCA0312961.10, JcCA0315091.30, JcCB0007551.20, JcCB0022951.10, JcCB0247731.10, JcCB0302671.10, JcCB0342441.10, JcCB0356071.10, JcCB0384191.10, JcCB0456881.10, JcCB0537911.10, JcCB0549541.10, JcCB0763251.10, JcCD0077184.10